A KEGG organism pathway
Organism: Campylobacter avium (Prokaryotes > Bacteria > Campylobacterota > Campylobacter)
Derived from the reference map by orthology, which does not show that the pathway is active here.

## Reaction sequence 1
Step 1: Acetyl-CoA <=> Acetyl phosphate. Acetyl-CoA + Orthophosphate <=> CoA + Acetyl phosphate (R00230, EC 2.3.1.8). Catalysed by phosphate acetyltransferase: pta (CAV_0712).
Step 2: Acetyl phosphate <=> Acetate. ATP + Acetate <=> ADP + Acetyl phosphate (R00315, EC 2.7.2.1). Catalysed by acetate kinase: ackA (CAV_0711).

## Further reactions
- L-Alanine <=> Pyruvate. L-Alanine + NAD+ + H2O <=> Pyruvate + Ammonia + NADH + H+ (R00396, EC 1.4.1.1). Catalysed by alanine dehydrogenase: CAV_1661.

This pathway is Taurine and hypotaurine metabolism - Campylobacter avium.
KEGG pathway cavi00430
Class: Metabolism > Metabolism of other amino acids

## Modules complete in this genome
- Phosphate acetyltransferase-acetate kinase pathway, acetyl-CoA => acetate (M00579)
